Sphingolipid metabolism in Sclerotinia borealis F-4128

Class: Lipid metabolism. Proteins placed by automatic annotation (unreviewed entries).

Member: sphingolipid 4-desaturase (EC 1.14.19.17). Genes: SBOR_2034 (W9CL98)
  an N-acylsphinganine + 2 Fe(II)-[cytochrome b5] + O2 + 2 H(+) = an N-acylsphing-4-enine + 2 Fe(III)-[cytochrome b5] + 2 H2O [RHEA:46544]
Other members. Genes: SBOR_8660 (W9C2D2), SBOR_5472 (W9CE53), SBOR_2948 (W9CPY0)
